Pathway: Alanine, aspartate and glutamate metabolism - Neisseria leonii
KEGG pathway nln00250
Organism: Neisseria leonii (Prokaryotes > Bacteria > Betaproteobacteria > Neisseria)
The steps and any description are KEGG's general ones. This genome's genes are matched to them by orthology.
Only part of this genome's gene assignments is listed here.
Class: Metabolism > Amino acid metabolism

[Reactions]
  L-Glutamate <=> Ammonia + 2-Oxoglutarate. L-Glutamate + NADP+ + H2O <=> 2-Oxoglutarate + Ammonia + NADPH + H+ (R00248, EC 1.4.1.4). Catalysed by glutamate dehydrogenase (NADP+): gdhA (ORY85_05145).
  L-Glutamate => L-Glutamine. ATP + L-Glutamate + Ammonia <=> ADP + Orthophosphate + L-Glutamine (R00253, EC 6.3.1.2). Catalysed by glutamine synthetase: glnA (ORY85_04075).
  L-Glutamine => Ammonia + L-Glutamate. L-Glutamine + H2O <=> L-Glutamate + Ammonia (R00256, EC 6.3.5.5). Catalysed by carbamoyl-phosphate synthase large subunit: carB (ORY85_05245); carbamoyl-phosphate synthase small subunit: carA (ORY85_05260).
  L-Glutamine => Carbamoyl phosphate. 2 ATP + L-Glutamine + HCO3- + H2O <=> 2 ADP + Orthophosphate + L-Glutamate + Carbamoyl phosphate (R00575, EC 6.3.5.5). Catalysed by carbamoyl-phosphate synthase large subunit: carB; carbamoyl-phosphate synthase small subunit: carA.
  L-Glutamine => D-Glucosamine 6-phosphate. L-Glutamine + D-Fructose 6-phosphate <=> L-Glutamate + D-Glucosamine 6-phosphate (R00768, EC 2.6.1.16). Catalysed by glutamine---fructose-6-phosphate transaminase (isomerizing): glmS (ORY85_07045).
  L-Glutamine => 5-Phosphoribosylamine. 5-Phosphoribosylamine + Diphosphate + L-Glutamate <=> L-Glutamine + 5-Phospho-alpha-D-ribose 1-diphosphate + H2O (R01072, EC 2.4.2.14). Catalysed by amidophosphoribosyltransferase: purF (ORY85_00375).
  (S)-1-Pyrroline-5-carboxylate <=> L-Glutamate. (S)-1-Pyrroline-5-carboxylate + NAD+ + 2 H2O <=> L-Glutamate + NADH + H+ (R00707, EC 1.2.1.88). Catalysed by RHH-type transcriptional regulator, proline utilization regulon repressor / proline dehydrogenase / delta 1-pyrroline-5-carboxylate dehydrogenase: putA (ORY85_05110).
  (S)-1-Pyrroline-5-carboxylate <=> L-Glutamate. (S)-1-Pyrroline-5-carboxylate + NADP+ + 2 H2O <=> L-Glutamate + NADPH + H+ (R00708, EC 1.2.1.88). Catalysed by RHH-type transcriptional regulator, proline utilization regulon repressor / proline dehydrogenase / delta 1-pyrroline-5-carboxylate dehydrogenase: putA.
  N6-(1,2-Dicarboxyethyl)-AMP => Fumarate. N6-(1,2-Dicarboxyethyl)-AMP <=> Fumarate + AMP (R01083, EC 4.3.2.2). Catalysed by adenylosuccinate lyase: purB (ORY85_08415).
  L-Aspartate => N-Carbamoyl-L-aspartate. Carbamoyl phosphate + L-Aspartate <=> Orthophosphate + N-Carbamoyl-L-aspartate (R01397, EC 2.1.3.2). Catalysed by aspartate carbamoyltransferase catalytic subunit: pyrB (ORY85_09015); aspartate carbamoyltransferase regulatory subunit: pyrI (ORY85_09020).
  L-Aspartate => N-(L-Arginino)succinate. ATP + L-Citrulline + L-Aspartate <=> AMP + Diphosphate + N-(L-Arginino)succinate (R01954, EC 6.3.4.5). Catalysed by argininosuccinate synthase: argG (ORY85_00115).
  N-(L-Arginino)succinate => Fumarate. N-(L-Arginino)succinate <=> Fumarate + L-Arginine (R01086, EC 4.3.2.1). Catalysed by argininosuccinate lyase: argH (ORY85_03045).
